# Folate biosynthesis - Lactobacillus delbrueckii subsp. bulgaricus ND02
KEGG pathway lde00790
Organism: Lactobacillus delbrueckii subsp. bulgaricus ND02 (Prokaryotes > Bacteria > Bacilli > Lactobacillus)
Genes are placed on KEGG's reference pathway by orthology. The organism may not use every step.
Class: Metabolism > Metabolism of cofactors and vitamins

## Tetrahydrofolate biosynthesis, GTP => THF (module M00126, complete in this genome)
1) GTP => Formamidopyrimidine nucleoside triphosphate. GTP + H2O <=> Formamidopyrimidine nucleoside triphosphate (R00428, EC 3.5.4.16). Catalysed by GTP cyclohydrolase IA: LDBND_0875.
2) Formamidopyrimidine nucleoside triphosphate => 2,5-Diaminopyrimidine nucleoside triphosphate. Formamidopyrimidine nucleoside triphosphate + H2O <=> 2,5-Diaminopyrimidine nucleoside triphosphate + Formate (R05046, EC 3.5.4.16). Catalysed by GTP cyclohydrolase IA: LDBND_0875.
3) 2,5-Diaminopyrimidine nucleoside triphosphate <=> 2,5-Diamino-6-(5'-triphosphoryl-3',4'-trihydroxy-2'-oxopentyl)-amino-4-oxopyrimidine (R05048, EC 3.5.4.16). Catalysed by GTP cyclohydrolase IA: LDBND_0875.
4) 2,5-Diamino-6-(5'-triphosphoryl-3',4'-trihydroxy-2'-oxopentyl)-amino-4-oxopyrimidine => 7,8-Dihydroneopterin 3'-triphosphate. 7,8-Dihydroneopterin 3'-triphosphate + H2O <=> 2,5-Diamino-6-(5'-triphosphoryl-3',4'-trihydroxy-2'-oxopentyl)-amino-4-oxopyrimidine (R04639, EC 3.5.4.16). Catalysed by GTP cyclohydrolase IA: LDBND_0875.
5) 7,8-Dihydroneopterin 3'-triphosphate => Dihydroneopterin phosphate. 7,8-Dihydroneopterin 3'-triphosphate + H2O <=> Dihydroneopterin phosphate + Diphosphate (R04638, EC 3.6.1.67). Catalysed by dihydroneopterin triphosphate pyrophosphohydrolase: LDBND_0878.
6) Dihydroneopterin phosphate => 7,8-Dihydroneopterin. Reaction R04621. No gene is listed for this step.
7) 7,8-Dihydroneopterin => 6-(Hydroxymethyl)-7,8-dihydropterin. 7,8-Dihydroneopterin <=> Glycolaldehyde + 6-(Hydroxymethyl)-7,8-dihydropterin (R03504, EC 4.1.2.25). Catalysed by 7,8-dihydroneopterin aldolase/epimerase/oxygenase: LDBND_0874.
8) 6-(Hydroxymethyl)-7,8-dihydropterin => 6-Hydroxymethyl-7,8-dihydropterin diphosphate. ATP + 6-(Hydroxymethyl)-7,8-dihydropterin <=> AMP + 6-Hydroxymethyl-7,8-dihydropterin diphosphate (R03503, EC 2.7.6.3). Catalysed by 2-amino-4-hydroxy-6-hydroxymethyldihydropteridine diphosphokinase: LDBND_0875.
9) From the product of step 7: 6-(Hydroxymethyl)-7,8-dihydropterin => Dihydropteroate. 6-(Hydroxymethyl)-7,8-dihydropterin + 4-Aminobenzoate <=> Dihydropteroate + H2O (R03066, EC 2.5.1.15). Catalysed by dihydropteroate synthase: LDBND_0877.
10) From the product of step 8: 6-Hydroxymethyl-7,8-dihydropterin diphosphate => Dihydropteroate. 6-Hydroxymethyl-7,8-dihydropterin diphosphate + 4-Aminobenzoate <=> Diphosphate + Dihydropteroate (R03067, EC 2.5.1.15). Catalysed by dihydropteroate synthase: LDBND_0877.
11) Dihydropteroate => Dihydrofolate. ATP + Dihydropteroate + L-Glutamate <=> ADP + Orthophosphate + Dihydrofolate (R02237, EC 6.3.2.12, 6.3.2.17). Catalysed by dihydrofolate synthase / folylpolyglutamate synthase: LDBND_0662, LDBND_0876.
12) Dihydrofolate <=> Tetrahydrofolate. Tetrahydrofolate + NAD+ <=> Dihydrofolate + NADH + H+ (R00936, EC 1.5.1.3). Catalysed by dihydrofolate reductase: LDBND_0725. Alternatively: Tetrahydrofolate + NADP+ <=> Dihydrofolate + NADPH + H+ (R00939, EC 1.5.1.3). Catalysed by dihydrofolate reductase: LDBND_0725.

## Further reactions
GTP => 2,5-Diamino-6-(5-phospho-D-ribosylamino)pyrimidin-4(3H)-one. GTP + 4 H2O <=> Formate + 2,5-Diamino-6-(5-phospho-D-ribosylamino)pyrimidin-4(3H)-one + 2 Orthophosphate (R00425, EC 3.5.4.25). Catalysed by 3,4-dihydroxy 2-butanone 4-phosphate synthase / GTP cyclohydrolase II: LDBND_1964.
7,8-Dihydroneopterin => 7,8-Dihydroxanthopterin. 7,8-Dihydroneopterin + Oxygen <=> 7,8-Dihydroxanthopterin + Formate + Glycolaldehyde (R11037, EC 1.13.11.81). Catalysed by 7,8-dihydroneopterin aldolase/epimerase/oxygenase: LDBND_0874.
7,8-Dihydroneopterin <=> 7,8-Dihydromonapterin (R11073, EC 5.1.99.8). Catalysed by 7,8-dihydroneopterin aldolase/epimerase/oxygenase: LDBND_0874.
Dihydrofolate <=> Folate. Dihydrofolate + NAD+ <=> Folate + NADH + H+ (R02235, EC 1.5.1.3). Catalysed by dihydrofolate reductase: LDBND_0725.
Folate => Tetrahydrofolate. Tetrahydrofolate + 2 NAD+ <=> Folate + 2 NADH + 2 H+ (R00937, EC 1.5.1.3). Catalysed by dihydrofolate reductase: LDBND_0725.
Tetrahydrofolate <=> THF-L-glutamate. ATP + Tetrahydrofolate + L-Glutamate <=> ADP + Orthophosphate + THF-L-glutamate (R00942, EC 6.3.2.17). Catalysed by dihydrofolate synthase / folylpolyglutamate synthase: LDBND_0662, LDBND_0876.
Folate => Tetrahydrofolate. Tetrahydrofolate + 2 NADP+ <=> Folate + 2 NADPH + 2 H+ (R00940, EC 1.5.1.3). Catalysed by dihydrofolate reductase: LDBND_0725.
Dihydrofolate <=> Folate. Dihydrofolate + NADP+ <=> Folate + NADPH + H+ (R02236, EC 1.5.1.3). Catalysed by dihydrofolate reductase: LDBND_0725.
7,8-Dihydrobiopterin => Tetrahydrobiopterin. Tetrahydrobiopterin + NADP+ <=> 7,8-Dihydrobiopterin + NADPH + H+ (R11765, EC 1.5.1.3). Catalysed by dihydrofolate reductase: LDBND_0725.
THF-polyglutamate <=> THF-polyglutamate. ATP + THF-polyglutamate(n) + L-Glutamate <=> ADP + Orthophosphate + THF-polyglutamate(n+1) (R04241, EC 6.3.2.17). Catalysed by dihydrofolate synthase / folylpolyglutamate synthase: LDBND_0662, LDBND_0876.

## Compounds on the reference map, across all species
GTP; Tetrahydrofolate; 5-Phospho-alpha-D-ribose 1-diphosphate; 4-Hydroxybenzoate; Chorismate; Glycolaldehyde; Dihydrobiopterin; Tetrahydrobiopterin; Dihydrofolate; Folate; 4-Aminobenzoate; Sepiapterin; Dihydropteroate; 5,6,7,8-Tetrahydromethanopterin; 6-(Hydroxymethyl)-7,8-dihydropterin; 2,5-Diamino-6-(5-phospho-D-ribosylamino)pyrimidin-4(3H)-one; Pyrimidodiazepine; 7,8-Dihydrobiopterin; THF-polyglutamate; 6-Pyruvoyltetrahydropterin; 6-Lactoyl-5,6,7,8-tetrahydropterin; 6-Hydroxymethyl-7,8-dihydropterin diphosphate; 7,8-Dihydroneopterin; 7,8-Dihydroneopterin 3'-triphosphate; Formamidopyrimidine nucleoside triphosphate; 2,5-Diaminopyrimidine nucleoside triphosphate; Molybdopterin; Dihydroneopterin phosphate; Neopterin; 7,8-Dihydromethanopterin; 2,5-Diamino-6-(5'-triphosphoryl-3',4'-trihydroxy-2'-oxopentyl)-amino-4-oxopyrimidine; Biopterin; THF-L-glutamate; 4-Amino-4-deoxychorismate; 4a-Hydroxytetrahydrobiopterin; 7-Cyano-7-carbaguanine; 7-Aminomethyl-7-carbaguanine; Molybdoenzyme molybdenum cofactor; Precursor Z; Tetrahydrosarcinapterin; Adenylated molybdopterin; Guanylyl molybdenum cofactor; 6-Carboxy-5,6,7,8-tetrahydropterin; 7-Carboxy-7-carbaguanine; L-threo-Tetrahydrobiopterin; 4-(beta-D-Ribofuranosyl)aniline 5'-phosphate; N-[(7,8-Dihydropterin-6-yl)methyl]-4-(beta-D-ribofuranosyl)aniline 5'-phosphate; 7,8-Dihydroneopterin 2'-phosphate; 7,8-Dihydroneopterin 2',3'-cyclic phosphate; 5,6,7,8-Tetrahydromonapterin; 7,8-Dihydromonapterin; 7,8-Dihydroxanthopterin; 7,8-Dihydromonapterin 3'-triphosphate; 4-(beta-D-Ribofuranosyl)phenol 5'-phosphate; (8S)-3',8-Cyclo-7,8-dihydroguanosine 5'-triphosphate; Cytidylyl molybdenum cofactor; Thio-molybdenum cofactor; 6-(1'-Hydroxy-2'-oxopropyl)-tetrahydropterin

## Modules complete in this genome
Tetrahydrofolate biosynthesis, GTP => THF (M00126)

## Related pathways
Purine metabolism; Benzoate degradation; Phenylalanine, tyrosine and tryptophan biosynthesis; One carbon pool by folate; Methane metabolism
